Organism: Homo sapiens

Predicted complexes listed under this subunit:
1. EXTL3, [this subunit] [hu.MAP3]
2. ADAM9, [this subunit] [hu.MAP3]
3. [this subunit], ERGIC1 [hu.MAP3]
4. [this subunit], YME1L1 [hu.MAP3]
5. ADAM9, [this subunit], TSPAN18 [hu.MAP3]

Subunit: EXT1